Pectin degradation in Tepidanaerobacter acetatoxydans Re1

Class: Glycan metabolism. Proteins placed by automatic annotation (unreviewed entries).

Sub-pathway: 2-dehydro-3-deoxy-D-gluconate from pectin
Step 4 of 5: 5-dehydro-4-deoxy-D-glucuronate isomerase (EC 5.3.1.17). Genes: kduI (TEPIRE1_2310, F4LRD4)
  5-dehydro-4-deoxy-D-glucuronate = 3-deoxy-D-glycero-2,5-hexodiulosonate [RHEA:23896]
